Organism: Mycobacterium novum. Proteins placed by automatic annotation (unreviewed entries).

Sub-pathway: phenylpyruvate from prephenate
Step 1 of 1: prephenate dehydratase (EC 4.2.1.51). Genes: pheA (MNVM_20360, A0A7I7JM07)
  prephenate + H(+) = 3-phenylpyruvate + CO2 + H2O [RHEA:21648]

Pathway: L-phenylalanine biosynthesis (amino-acid biosynthesis) in Mycobacterium novum.
